# Chromatin organisation > DNA methylation > ROS1-mediated DNA demethylation

Organism: Lonicera japonica
Source: MapMan bin assignment (PLAZA 5.0)

Chromatin organisation > DNA methylation > ROS1-mediated DNA demethylation > methylcytosine-specific DNA glycosylase (ROS1) (4):
Lj1A221T46, Lj2A129T52, Lj3A1003T41, Lj3A932G50

Chromatin organisation > DNA methylation > ROS1-mediated DNA demethylation > ROS1-recruitment complex (5):
- Lj4A310T24
- Lj2A1055T49
- Lj8C150G3
- Lj9A684T47
- Lj4C311T3

Chromatin organisation > DNA methylation > ROS1-mediated DNA demethylation > regulatory factor (MEM1) (1):
- Lj5A141T88

Identifier: 12.5.3
Parent bin: Chromatin organisation > DNA methylation
Child terms with annotated genes: Chromatin organisation > DNA methylation > ROS1-mediated DNA demethylation > methylcytosine-specific DNA glycosylase (ROS1) (4); Chromatin organisation > DNA methylation > ROS1-mediated DNA demethylation > ROS1-recruitment complex (5); Chromatin organisation > DNA methylation > ROS1-mediated DNA demethylation > regulatory factor (MEM1) (1)
